Pathway: Ascorbate and aldarate metabolism - Flavobacterium flavipigmentatum
KEGG pathway ffv00053
Organism: Flavobacterium flavipigmentatum (Prokaryotes > Bacteria > Bacteroidota > Flavobacterium)
Derived from the reference map by orthology, which does not show that the pathway is active here.
Class: Metabolism > Carbohydrate metabolism

[Reactions]
  UDP-glucose => UDP-glucuronate. UDP-glucose + H2O + 2 NAD+ <=> UDP-glucuronate + 2 NADH + 2 H+ (R00286, EC 1.1.1.22). Catalysed by UDPglucose 6-dehydrogenase: LNP22_02060.
  L-Ribulose 5-phosphate <=> D-Xylulose 5-phosphate (R05850, EC 5.1.3.4). Catalysed by L-ribulose-5-phosphate 4-epimerase: LNP22_05705.
  D-Glucuronolactone <=> D-Glucarate. D-Glucuronolactone + NAD+ + 2 H2O <=> D-Glucarate + NADH + H+ (R02957, EC 1.2.1.3). Catalysed by aldehyde dehydrogenase (NAD+): LNP22_17000.
  2,5-Dioxopentanoate <=> 2-Oxoglutarate. 2,5-Dioxopentanoate + NADP+ + H2O <=> 2-Oxoglutarate + NADPH + H+ (R00264, EC 1.2.1.3). Catalysed by aldehyde dehydrogenase (NAD+): LNP22_17000.
